A KEGG organism pathway
Organism: Candidatus Mycobacterium wuenschmannii (Prokaryotes > Bacteria > Actinomycetota > Mycobacterium)
Derived from the reference map by orthology, which does not show that the pathway is active here.

[Genes]
- PT015_08635: Rne/Rng family ribonuclease [K08300; EC 3.1.26.12]
- eno (PT015_12120): phosphopyruvate hydratase [K01689; EC 4.2.1.11]
- PT015_02235: polyribonucleotide nucleotidyltransferase [K00962; EC 2.7.7.8]
- PT015_10650: DEAD/DEAH box helicase [K05592; EC 5.6.2.7]
- rho (PT015_10330): transcription termination factor Rho [K03628]
- PT015_02450: ribonuclease J [K12574; EC 3.1.-.-]
- dnaK (PT015_20195): molecular chaperone DnaK [K04043]
- groL (PT015_20795): chaperonin GroEL [K04077; EC 5.6.1.7]
- groL (PT015_22935): chaperonin GroEL [K04077; EC 5.6.1.7]
- PT015_01540: RNA degradosome polyphosphate kinase [K00937; EC 2.7.4.1]
- ppk2 (PT015_23970): polyphosphate kinase 2 [K22468; EC 2.7.4.34]
- PT015_17560: CCA tRNA nucleotidyltransferase [K00970; EC 2.7.7.19]

This pathway is RNA degradation - Candidatus Mycobacterium wuenschmannii.
KEGG pathway mwu03018
Class: Genetic Information Processing > Folding, sorting and degradation
